Fructose and mannose metabolism in Cardiobacterium valvarum F0432
Subsystem of AGORA2 Cardiobacterium valvarum F0432, a genome-scale metabolic model of Cardiobacterium valvarum F0432, version 2.01. It holds 6 reactions and 5 genes.

1. D-Fructose 1-Phosphate D-Glyceraldehyde-3-Phosphate-Lyase, EC 4.1.2.13
   D-Fructose 1-phosphate ⇌ Dihydroxyacetone phosphate + D-Glyceraldehyde  (cytosol)
   Genes: HMPREF9080_RS10920

2. Hexokinase (D-Mannose:ATP), EC 2.7.1.1, 2.7.1.7
   ATP + D-Mannose → ADP + proton + D-Mannose 6-phosphate  (cytosol)

3. Mannose-6-Phosphate Isomerase, EC 5.3.1.8
   D-Mannose 6-phosphate ⇌ D-Fructose 6-phosphate  (cytosol)
   Genes: HMPREF9080_RS07415

4. mannitol-1-phosphate 5-dehydrogenase, EC 1.1.1.17
   D-Mannitol 1-phosphate + Nicotinamide adenine dinucleotide ⇌ D-Fructose 6-phosphate + proton + Nicotinamide adenine dinucleotide - reduced  (cytosol)
   Genes: HMPREF9080_RS01475

5. sorbitol-6-phosphate dehydrogenase, EC 1.1.1.140
   Nicotinamide adenine dinucleotide + D-Sorbitol 6-phosphate ⇌ D-Fructose 6-phosphate + proton + Nicotinamide adenine dinucleotide - reduced  (cytosol)
   Genes: HMPREF9080_RS06740

6. Hexokinase (D-Fructose:ATP), EC 2.7.1.1, 2.7.1.4
   ATP + D-Fructose → ADP + D-Fructose 6-phosphate + proton  (cytosol)
   Genes: HMPREF9080_RS08110

Genes: HMPREF9080_RS10920, HMPREF9080_RS08110, HMPREF9080_RS01475, HMPREF9080_RS07415, HMPREF9080_RS06740